Polypeptide chain elongation in Heterobasidion irregulare TC 32-1

Class: Protein biosynthesis. Proteins placed by automatic annotation (unreviewed entries).

Member. Genes: HETIRDRAFT_46342 (W4K422), HETIRDRAFT_154589 (W4KJ57)
  ATP + H2O = ADP + phosphate + H(+) [RHEA:13065]
Other members. Genes: MEF1 (HETIRDRAFT_436454, W4JSE1)
